# Tryptophan metabolism - Methylococcus geothermalis
KEGG pathway metu00380
Organism: Methylococcus geothermalis (Prokaryotes > Bacteria > other Gammaproteobacteria > Methylococcus)
Genes are placed on KEGG's reference pathway by orthology. The organism may not use every step.
Class: Metabolism > Amino acid metabolism

Reactions
(Indol-3-yl)acetamide => Indole-3-acetate. (Indol-3-yl)acetamide + H2O <=> Indole-3-acetate + Ammonia (R03096, EC 3.5.1.4). Catalysed by amidase: GNH96_08445.
2-Oxoadipate => Glutaryl-CoA. 2-Oxoadipate + CoA + NAD+ <=> Glutaryl-CoA + CO2 + NADH + H+ (R01933, EC 1.2.1.-). Catalysed by dihydrolipoyl dehydrogenase: lpdA (GNH96_01150); 2-oxoglutarate dehydrogenase E2 component (dihydrolipoamide succinyltransferase): odhB (GNH96_08225).

Compounds on the reference map, across all species
Acetyl-CoA; L-Tryptophan; Anthranilate; 2-Oxoadipate; L-Kynurenine; Indolepyruvate; Acetoacetyl-CoA; Tryptamine; Indole; Glutaryl-CoA; 3-Hydroxyanthranilate; Indole-3-acetaldehyde; 5-Hydroxy-L-tryptophan; Serotonin; Crotonoyl-CoA; Indole-3-acetate; Indole-3-ethanol; N-Acetylserotonin; 7,8-Dihydroxykynurenate; (S)-3-Hydroxybutanoyl-CoA; 7,8-Dihydro-7,8-dihydroxykynurenate; 4-(2-Aminophenyl)-2,4-dioxobutanoate; Melatonin; 4-Hydroxy-2-quinolinecarboxylic acid; 2-Aminophenol; 2-Aminophenoxazin-3-one; N-Acetylisatin; 2-Aminomuconate; N-Acetylindoxyl; Xanthurenic acid; (Indol-3-yl)acetamide; L-Formylkynurenine; 2,3-Dihydroxyindole; Indole-3-acetaldehyde oxime; 3-Indoleacetonitrile; 3-Hydroxy-L-kynurenine; (Indol-3-yl)glycolaldehyde; gamma-Oxalocrotonate; 2-Formylaminobenzaldehyde; Quinolinate; 2-Aminomuconate semialdehyde; 2-Amino-3-carboxymuconate semialdehyde; 5-Hydroxyindoleacetaldehyde; 5-Hydroxyindoleacetate; 3-Hydroxykynurenamine; 4,8-Dihydroxyquinoline; 5-Hydroxykynurenamine; 4,6-Dihydroxyquinoline; Cinnavalininate; 5-(3'-Carboxy-3'-oxopropenyl)-4,6-dihydroxypicolinate; Formyl-N-acetyl-5-methoxykynurenamine; 6-Hydroxymelatonin; 3-Methylindolepyruvate; 4-(2-Amino-3-hydroxyphenyl)-2,4-dioxobutanoate; 5-Hydroxyindolepyruvate; Formyl-5-hydroxykynurenamine; 5-Hydroxy-N-formylkynurenine; 5-Hydroxykynurenine; 4-(2-Amino-5-hydroxyphenyl)-2,4-dioxobutanoate; Formylanthranilate; 5-(2'-Formylethyl)-4,6-dihydroxypicolinate; 5-(2'-Carboxyethyl)-4,6-dihydroxypicolinate; 5-(3'-Carboxy-3'-oxopropyl)-4,6-dihydroxypicolinate; Indoxyl; 5-Methoxytryptamine; 5-Methoxyindoleacetate; 6-Hydroxykynurenate; 8-Methoxykynurenate; 3-Methoxyanthranilate; 5-Hydroxyindoleacetylglycine; 3-Methyldioxyindole; 2-Formaminobenzoylacetate; Glucobrassicin; N-Methylserotonin; N-Methyltryptamine; Skatole; Picolinic acid; Indolylmethylthiohydroximate; Indolylmethyl-desulfoglucosinolate; S-(Indolylmethylthiohydroximoyl)-L-cysteine; N-Hydroxyl-tryptamine; (R)-(Indol-3-yl)lactate; 2-Oxoindole-3-acetate

Related pathways
Glycolysis / Gluconeogenesis; Benzoate degradation; Phenylalanine, tyrosine and tryptophan biosynthesis; Aminobenzoate degradation; Nicotinate and nicotinamide metabolism
